One subsystem of EMBL GEMs Roseimaritima ulvae DSM 25454, a genome-scale metabolic model of Roseimaritima ulvae DSM 25454: 39 reactions and 23 genes.
The model file names no subsystems; reactions are grouped by the subsystem or pathway that their identifiers have in BiGG, VMH, KEGG or MetaCyc, so a group may be only a fragment of its pathway.

1. Arsenate reductase, EC 1.20.4.1
   Arsenate + 2 Reduced glutathione → Arsenite + Oxidized glutathione + H2O  (cytosol)
   Genes: WP_068133847.1

2. Calcium / sodium antiporter (1:1)
   Calcium [cytosol] + Sodium [periplasm] ⇌ Sodium [cytosol] + Calcium [periplasm]
   Genes: WP_068142254.1

3. Chloride transport out via proton antiport (2:1) (periplasm)
   H+ [cytosol] + 2 Chloride [periplasm] → 2 Chloride [cytosol] + H+ [periplasm]

4. Cuprous Oxidase (Cu+1), EC 1.16.3
   4 Cu+ + 4 H+ + O2 → 4 Cu2+ + 2 H2O  (periplasm)
   Genes: WP_068133819.1 or WP_068135590.1

5. Copper transport in via permease (no H+)
   Cu2+ [periplasm] → Cu2+ [cytosol]
   Genes: WP_068132171.1

6. Copper (Cu+2) ABC transporter (periplasm), EC 3.6.3.4
   ATP [cytosol] + Cu2+ [cytosol] + H2O [cytosol] → ADP [cytosol] + H+ [cytosol] + Phosphate [cytosol] + Cu2+ [periplasm]
   Genes: WP_068135263.1

7. FMNH2-dependent monooxygenase, EC 1.14.14.5
   Reduced FMN + Isethionic acid + O2 → FMN + Glycolaldehyde + H+ + H2O + Sulfite  (cytosol)
   Genes: WP_068139095.1

8. FMNH2-dependent monooxygenase (methanesulfonate), EC 1.14.14.5
   Reduced FMN + Methanesulfonate + O2 → Formaldehyde + FMN + H+ + H2O + Sulfite  (cytosol)
   Genes: WP_068139095.1

9. FMNH2-dependent monooxygenase (ethanesulfonate)
   Ethanesulfonate + Reduced FMN + O2 → Acetaldehyde + FMN + H+ + H2O + Sulfite  (cytosol)
   Genes: WP_068139095.1

10. FMNH2-dependent monooxygenase (butanesulfonate), EC 1.14.14.5
   Butanesulfonate + Reduced FMN + O2 → Butanal + FMN + H+ + H2O + Sulfite  (cytosol)
   Genes: WP_068139095.1

11. FMNH2-dependent monooxygenase (sulfoacetate)
   Reduced FMN + O2 + Sulfoacetate → FMN + Glyoxylate + H+ + H2O + Sulfite  (cytosol)
   Genes: WP_068139095.1

12. Iron (II) transport via ABC system (periplasm)
   ATP [cytosol] + H2O [cytosol] + Fe2+ [periplasm] → ADP [cytosol] + Fe2+ [cytosol] + H+ [cytosol] + Phosphate [cytosol]
   Genes: WP_068133911.1 or WP_068137738.1

13. Iron (II) transport in via proton symport (periplasm)
   Fe2+ [periplasm] + H+ [periplasm] → Fe2+ [cytosol] + H+ [cytosol]
   Genes: WP_068129959.1 or WP_084428332.1

14. Iron (+2) transport in via permease (no H+)
   Fe2+ [periplasm] → Fe2+ [cytosol]
   Genes: WP_068132171.1

15. Ferroxidase, EC 1.16.3.1
   4 Fe2+ + 4 H+ + O2 → 4 Fe3+ + 2 H2O  (periplasm)
   Genes: WP_068133819.1 or WP_068135590.1

16. Magnesium (Mg+2) ABC transporter (ubtake, periplasm), EC 3.6.3.2
   ATP [cytosol] + H2O [cytosol] + Magnesium [periplasm] → ADP [cytosol] + H+ [cytosol] + Magnesium [cytosol] + Phosphate [cytosol]
   Genes: WP_068132429.1 or WP_068139131.1

17. Sodium transport out via proton antiport (cytoplasm to periplasm)
   Sodium [cytosol] + H+ [periplasm] → H+ [cytosol] + Sodium [periplasm]
   Genes: WP_068142628.1

18. Ammonia reversible transport (periplasm)
   Ammonium [periplasm] ⇌ Ammonium [cytosol]
   Genes: WP_084428163.1 (can also be spontaneous)

19. Nickle (Ni+2) ABC transporter (periplasm), EC 3.6.3.24
   ATP [cytosol] + H2O [cytosol] + Nickel [cytosol] → ADP [cytosol] + H+ [cytosol] + Phosphate [cytosol] + Nickel [periplasm]
   Genes: WP_068135263.1

20. Nickle (Ni+2) transport out via proton antiport (periplasm)
   Nickel [cytosol] + H+ [periplasm] → H+ [cytosol] + Nickel [periplasm]
   Genes: WP_068139015.1

21. O2 transport via diffusion (periplasm)
   O2 [periplasm] ⇌ O2 [cytosol]
   Genes: none (spontaneous)

22. Phosphate transport via ABC system (uptake, periplasm), EC 3.6.3.27
   ATP [cytosol] + H2O [cytosol] + Phosphate [periplasm] → ADP [cytosol] + H+ [cytosol] + 2 Phosphate [cytosol]
   Genes: WP_068132877.1 and WP_068132880.1 and WP_068132883.1 and WP_068132885.1

23. Salmochelin S4 Fe III transport via ABC system periplasm
   ATP [cytosol] + H2O [cytosol] + Salmochelin-S4-Fe-III [periplasm] → ADP [cytosol] + H+ [cytosol] + Phosphate [cytosol] + Salmochelin-S4-Fe-III [cytosol]

24. Salmochelin S4 Fe III reduction Fe III unloading
   Reduced FMN + 2 Salmochelin-S4-Fe-III → 2 Fe2+ + FMN + 2 H+ + 2 Salmochelin-S4  (cytosol)

25. Salmochelin S4 transport secretion periplasm
   H+ [periplasm] + Salmochelin-S4 [periplasm] → H+ [cytosol] + Salmochelin-S4 [extracellular space]

26. Sulfate transport in via proton symport (periplasm to cytoplasm)
   H+ [periplasm] + Sulfate [periplasm] → H+ [cytosol] + Sulfate [cytosol]

27. Cadmium (Cd+2) ABC transporter (periplasm), EC 3.6.3.46
   ATP [cytosol] + Cadmium [cytosol] + H2O [cytosol] → ADP [cytosol] + H+ [cytosol] + Phosphate [cytosol] + Cadmium [periplasm]
   Genes: WP_068135263.1

28. Cadmium (+2) transport in via permease (no H+)
   Cadmium [periplasm] → Cadmium [cytosol]
   Genes: WP_068132171.1

29. Cadmium (Cd+2) transport out via proton antiport (periplasm)
   Cadmium [cytosol] + H+ [periplasm] → H+ [cytosol] + Cadmium [periplasm]
   Genes: WP_068139015.1

30. Cobalt (Co+2) ABC transporter (periplasm)
   ATP [cytosol] + Co2+ [cytosol] + H2O [cytosol] → ADP [cytosol] + H+ [cytosol] + Phosphate [cytosol] + Co2+ [periplasm]
   Genes: WP_068135263.1

31. Cobalt transport in via permease (no H+)
   Co2+ [periplasm] → Co2+ [cytosol]
   Genes: WP_068132171.1

32. Cobalt (Co+2) transport out via proton antiport (periplasm)
   Co2+ [cytosol] + H+ [periplasm] → H+ [cytosol] + Co2+ [periplasm]
   Genes: WP_068139015.1

33. Potassium transport in via proton symport (periplasm)
   H+ [periplasm] + Potassium [periplasm] → H+ [cytosol] + Potassium [cytosol]
   Genes: WP_068133288.1 or WP_068135642.1

34. Potassium transport out via proton antiport (periplasm)
   Potassium [cytosol] + H+ [periplasm] → H+ [cytosol] + Potassium [periplasm]
   Genes: WP_068133288.1 or WP_068135041.1

35. Manganese (Mn+2) transport out via proton antiport (periplasm)
   Mn2+ [cytosol] + H+ [periplasm] → H+ [cytosol] + Mn2+ [periplasm]
   Genes: WP_068139015.1

36. Manganese transport in via permease (no H+)
   Mn2+ [periplasm] → Mn2+ [cytosol]
   Genes: WP_068132171.1

37. Zinc (Zn+2) ABC transporter, efflux (periplasm), EC 3.6.3.5
   ATP [cytosol] + H2O [cytosol] + Zinc [cytosol] → ADP [cytosol] + H+ [cytosol] + Phosphate [cytosol] + Zinc [periplasm]
   Genes: WP_068135263.1

38. Zinc transport in via permease (no H+)
   Zinc [periplasm] → Zinc [cytosol]
   Genes: WP_068132171.1

39. Zinc (Zn+2) transport out via proton antiport (periplasm)
   Zinc [cytosol] + H+ [periplasm] → H+ [cytosol] + Zinc [periplasm]
   Genes: WP_068139015.1

Genes: WP_068133847.1, WP_068142254.1, WP_068135263.1, WP_068139015.1, WP_068132171.1, WP_068133819.1, WP_068135590.1, WP_068139095.1, WP_068133911.1, WP_068137738.1, WP_068129959.1, WP_084428332.1, WP_068133288.1, WP_068135642.1, WP_068135041.1, WP_068132429.1, WP_068139131.1, WP_068142628.1, WP_084428163.1, WP_068132877.1, WP_068132880.1, WP_068132883.1, WP_068132885.1

Subsystem: Inorganic Ion Transport and Metabolism